Entner-Doudoroff pathway in Phenylobacterium soli

Class: Carbohydrate metabolism. Proteins placed by automatic annotation (unreviewed entries).

Member: phosphogluconate dehydratase (EC 4.2.1.12). Genes: edd (DJ017_04355, A0A328AK91)
  6-phospho-D-gluconate = 2-dehydro-3-deoxy-6-phospho-D-gluconate + H2O [RHEA:17277]
